# Proteasome - Drosophila navojoa
KEGG pathway dnv03050
Organism: Drosophila navojoa (Eukaryotes > Animals > Insects > Diptera)
Projected from a reference pathway through KEGG orthologs, so not all of it need apply to this organism.
Class: Genetic Information Processing > Folding, sorting and degradation

The proteasome is a protein-destroying apparatus involved in many essential cellular functions, such as regulation of cell cycle, cell differentiation, signal transduction pathways, antigen processing for appropriate immune responses, stress signaling, inflammatory responses, and apoptosis. It is capable of degrading a variety of cellular proteins in a rapid and timely fashion and most substrate proteins are modified by ubiquitin before their degradation by the proteasome. The proteasome is a large protein complex consisting of a proteolytic core called the 20S particle and ancillary factors that regulate its activity in various ways. The most common form is the 26S proteasome containing one 20S core particle and two 19S regulatory particles that enable the proteasome to degrade ubiquitinated proteins by an ATP-dependent mechanism. Another form is the immunoproteasome containing two 11S regulatory particles, PA28 alpha and PA28 beta, which are induced by interferon gamma under the conditions of intensified immune response. Other regulatory particles include PA28 gamma and PA200. Although PA28 gamma also belongs to a family of activators of the 20S proteasome, it is localized within the nucleus and forms a homoheptamer. PA28 gamma has been implicated in the regulation of cell cycle progression and apoptosis. PA200 has been identified as a large nuclear protein that stimulates proteasomal hydrolysis of peptides.

Genes:
  Rpn3 (115563590): probable 26S proteasome non-ATPase regulatory subunit 3 [K03033]
  108658481: 26S proteasome non-ATPase regulatory subunit 9 [K06693]
  Rpn5 (108659403): 26S proteasome non-ATPase regulatory subunit 12 [K03035]
  Rpn6 (115564259): 26S proteasome non-ATPase regulatory subunit 11 [K03036]
  Rpn7 (108659423): 26S proteasome non-ATPase regulatory subunit 6 [K03037]
  Rpn8 (108655121): 26S proteasome non-ATPase regulatory subunit 7 [K03038]
  Rpn9 (108648962): 26S proteasome non-ATPase regulatory subunit 13 [K03039]
  Rpn11 (108649654): 26S proteasome non-ATPase regulatory subunit 14 [K03030]
  Rpn12 (108651915): 26S proteasome non-ATPase regulatory subunit 8 [K03031]
  Rpn12R (108650934): 26S proteasome non-ATPase regulatory subunit 8 [K03031]
  Sem1 (115562729): probable 26S proteasome complex subunit sem1 [K10881]
  Rpn10 (115564184): 26S proteasome non-ATPase regulatory subunit 4 [K03029]
  Rpn1 (108651425): 26S proteasome non-ATPase regulatory subunit 2 isoform X1 [K03028]
  Rpn2 (108659277): 26S proteasome non-ATPase regulatory subunit 1 [K03032]
  Rpn13 (108654422): proteasomal ubiquitin receptor ADRM1 homolog isoform X1 [K06691]
  115564613: uncharacterized protein LOC115564613 [K06691]
  Rpt1 (108653087): 26S proteasome regulatory subunit 7 [K03061]
  Rpt2 (108649021): 26S proteasome regulatory subunit 4 [K03062]
  Rpt6R (108660026): 26S proteasome regulatory subunit 8 [K03066]
  Rpt6 (108655439): 26S proteasome regulatory subunit 8 [K03066]
  108654384: 26S proteasome regulatory subunit 10B [K03064]
  Rpt4 (108656171): 26S proteasome regulatory subunit 10B [K03064]
  Rpt5 (108658961): 26S proteasome regulatory subunit 6A-B [K03065]
  Rpt3 (108655796): 26S proteasome regulatory subunit 6B isoform X1 [K03063]
  Rpt3R (108651133): 26S proteasome regulatory subunit 6B [K03063]
  REG (115565069): proteasome activator complex subunit 3 [K06698]
  108657320: proteasome subunit alpha type-6-like [K02730; EC 3.4.25.1]
  108653791: proteasome subunit alpha type-6 [K02730; EC 3.4.25.1]
  Prosalpha2 (108653443): proteasome subunit alpha type-2 [K02726; EC 3.4.25.1]
  115565263: proteasome subunit alpha type-2-like [K02726; EC 3.4.25.1]
  Prosalpha3 (108654200): proteasome subunit alpha type-4 [K02728; EC 3.4.25.1]
  Prosalpha4 (108656790): proteasome subunit alpha type-7-1 [K02731; EC 3.4.25.1]
  Prosalpha4T2 (108655162): proteasome subunit alpha type-7-1B [K02731; EC 3.4.25.1]
  108649549: LOW QUALITY PROTEIN: proteasome subunit alpha type-7-1B-like [K02731; EC 3.4.25.1]
  Prosalpha5 (108653515): proteasome subunit alpha type-5 [K02729; EC 3.4.25.1]
  Prosalpha6 (108650028): proteasome subunit alpha type-1 [K02725; EC 3.4.25.1]
  115564819: proteasome subunit alpha type-1-like [K02725; EC 3.4.25.1]
  Prosalpha7 (108652960): proteasome subunit alpha type-3 [K02727; EC 3.4.25.1]
  Prosbeta1 (108654233): proteasome subunit beta type-6 [K02738; EC 3.4.25.1]
  yip3 (108653164): uncharacterized protein LOC108653164 [K02739; EC 3.4.25.1]
  Prosbeta2 (108650933): proteasome subunit beta type-7 [K02739; EC 3.4.25.1]
  108650197: proteasome subunit beta type-2-like [K02739; EC 3.4.25.1]
  Prosbeta2R1 (115564954): proteasome subunit beta type-7 [K02739; EC 3.4.25.1]
  108660028: proteasome subunit beta type-3-like [K02735; EC 3.4.25.1]
  Prosbeta3 (108658984): proteasome subunit beta type-3 [K02735; EC 3.4.25.1]
  108657711: probable proteasome subunit beta type-2 [K02734; EC 3.4.25.1]
  115562902: probable proteasome subunit beta type-2 [K02734; EC 3.4.25.1]
  Prosbeta4 (115563147): probable proteasome subunit beta type-2 [K02734; EC 3.4.25.1]
  Prosbeta5R1 (108653051): proteasome subunit beta type-5 [K02737; EC 3.4.25.1]
  Prosbeta5 (108654305): proteasome subunit beta type-5 [K02737; EC 3.4.25.1]
  Prosbeta6 (108652487): proteasome subunit beta type-1 [K02732; EC 3.4.25.1]
  115565060: proteasome subunit beta type-1-like [K02732; EC 3.4.25.1]
  108657842: proteasome subunit beta type-4-like [K02736; EC 3.4.25.1]
  Prosbeta7 (108660213): proteasome subunit beta type-4 [K02736; EC 3.4.25.1]
  PI31 (108653490): proteasome inhibitor PI31 subunit [K06700]
  115565306: proteasome inhibitor PI31 subunit-like [K06700]
  115562586: uncharacterized protein LOC115562586 [K11599]
  Pomp (115563083): proteasome maturation protein isoform X1 [K11599]
